Organism: Caenorhabditis elegans

Inferred computationally, by protein orthology, from the curated human pathway; names of forms and residue numbers follow that pathway's proteins.

Steps in order:

1. RAC1 binds PAK1-3
Inputs: PAK1,2,3 dimer [cytosol] + 2 p-VAV family:PIP3:RAC1:GTP [plasma membrane]
Outputs: 2 x p-VAV family:PIP3:RAC1:GTP:PAK 1-3 [plasma membrane]
Where:
  PAK1,2,3 dimer = any of PAK1 dimer, PAK2 dimer, PAK3 dimer
  PAK1 dimer = complex of 2 Homologues of PAK1
  Homologues of PAK1 = any of PAK1 (max-2), PAK1 (pak-1)
  PAK2 dimer = complex of 2 Homologues of PAK2
  Homologues of PAK2 = any of PAK2 (max-2), PAK2 (pak-1)
  PAK3 dimer = complex of 2 PAK3 (pak-1)
  p-VAV family:PIP3:RAC1:GTP = complex of RAC1:GTP, p-VAV family:PIP3
  RAC1:GTP = complex of GTP, RAC1 (ced-10)
  p-VAV family:PIP3 = complex of PIP3, phospho-vav-1 {O4'-phospho-L-tyrosine at 174}
  PIP3 = 1-phosphatidyl-1D-myo-inositol 3,4,5-trisphosphate(7-)
  2 x p-VAV family:PIP3:RAC1:GTP:PAK 1-3 = complex of PAK1,2,3 dimer, 2 p-VAV family:PIP3:RAC1:GTP
Evidence (PubMed): 11804587, 17060906, 9705280
Follows, from another pathway: VAV exchanges GTP for GDP on RAC1, activating it
Leads to: step 2

2. PAK1-3 dimer disassociates
Inputs: 2 x p-VAV family:PIP3:RAC1:GTP:PAK 1-3
Outputs: 2 p-VAV family:PIP3:RAC1:GTP:PAK 1-3
Compartment: plasma membrane
Where:
  p-VAV family:PIP3:RAC1:GTP:PAK 1-3 = complex of PAK1,2,3, p-VAV family:PIP3:RAC1:GTP
  PAK1,2,3 = any of Homologues of PAK1, Homologues of PAK2, PAK3 (pak-1)
Evidence (PubMed): 11804587
Leads to: step 3

3. PAK1-3 autophosphorylates
Inputs: 2 ATP [cytosol] + p-VAV family:PIP3:RAC1:GTP:PAK 1-3 [plasma membrane]
Outputs: 2 ADP [cytosol] + p-S,T-PAK1,2,3 [cytosol] + p-VAV family:PIP3:RAC1:GTP [plasma membrane]
Catalyst: PAK1,2,3 dimer [cytosol], protein serine/threonine kinase activity (EC 2.7.11.-)
Where:
  p-S,T-PAK1,2,3 = any of Homologues of p-S144,T423-PAK1, Homologues of p-S141,T402-PAK2, p-S154,T436-PAK3 (pak-1)
  Homologues of p-S144,T423-PAK1 = any of p-S144,T423-PAK1 (max-2), p-S144,T423-PAK1 (pak-1)
  p-S144,T423-PAK1 (max-2): with O-phospho-L-serine at 144, O-phospho-L-threonine at 423
  p-S144,T423-PAK1 (pak-1): with O-phospho-L-serine at 144, O-phospho-L-threonine at 423
  Homologues of p-S141,T402-PAK2 = any of p-S141,T402-PAK2 (max-2), p-S141,T402-PAK2 (pak-1)
  p-S141,T402-PAK2 (max-2): with O-phospho-L-serine at 141, O-phospho-L-threonine at 402
  p-S141,T402-PAK2 (pak-1): with O-phospho-L-serine at 141, O-phospho-L-threonine at 402
  p-S154,T436-PAK3 (pak-1): with O-phospho-L-serine at 154, O-phospho-L-threonine at 436
Evidence (PubMed): 10075701, 11278486
Leads to: step 4

4. PAK1-3 phosphorylates VE-cadherin
Inputs: ATP [cytosol] + VE-cadherin-Catenin complex [plasma membrane]
Outputs: ADP [cytosol] + p-S665-VE-cadherin-Catenin complex [plasma membrane]
Catalyst: p-S,T-PAK1,2,3 [cytosol], protein serine/threonine kinase activity (EC 2.7.11.-)
Where:
  VE-cadherin-Catenin complex = complex of Beta-catenin/gamma catenin, jac-1, Ghost homologue of VE-cadherin, hmp-1
  Beta-catenin/gamma catenin = any of beta-catenin, Homologues of JUP
  beta-catenin = any of hmp-2
  Homologues of JUP = any of hmp-2, wrm-1, bar-1
  p-S665-VE-cadherin-Catenin complex = complex of Beta-catenin/gamma catenin, jac-1, Ghost homologue of p-S665-VE-cadherin, hmp-1
Evidence (PubMed): 22689825, 15662029, 17060906

5. AKT1 phosphorylates eNOS
Inputs: ATP [cytosol] + eNOS:CaM:HSP90:p-AKT1 [plasma membrane]
Outputs: H+ [cytosol] + ADP [cytosol] + p-S1177-eNOS:CaM:HSP90:p-AKT1 [plasma membrane]
Catalyst: eNOS:CaM:HSP90:p-AKT1 [plasma membrane], protein serine/threonine kinase activity (active unit: Homologues of p-T308,S473-AKT1) (EC 2.7.11.-)
Where:
  eNOS:CaM:HSP90:p-AKT1 = complex of eNOS:CaM:HSP90, Homologues of p-T308,S473-AKT1
  eNOS:CaM:HSP90 = complex of palmitoylated, myristoylated eNOS dimer, HSP90AA1 (hsp-90), CALM1:4Ca2+
  palmitoylated, myristoylated eNOS dimer = complex of 2 ferroheme, 2 FAD(3-), Zn2+, 2 FMN, 2 Ghost homologue of 2xPalmC-MyrG-NOS3
  ferroheme = ferroheme b(2-)
  CALM1:4Ca2+ = complex of 4 Ca2+, Homologues of CALM1
  Homologues of CALM1 = any of cal-4, cal-2, pat-10, CALM1 (T09B4.4), CALM1 (cal-1), CALM1 (tnc-2), CALM1 (B0563.7), cal-3
  Homologues of p-T308,S473-AKT1 = any of p-T308,S473-AKT1 (akt-1), p-T308,S473-AKT1 (akt-2)
  p-T308,S473-AKT1 (akt-1): with O-phospho-L-threonine at 308, O-phospho-L-serine at 473
  p-T308,S473-AKT1 (akt-2): with O-phospho-L-threonine at 308, O-phospho-L-serine at 473
  p-S1177-eNOS:CaM:HSP90:p-AKT1 = complex of Homologues of p-T308,S473-AKT1, HSP90AA1 (hsp-90), p-S1177-eNOS dimer, CALM1:4xCa2+
  p-S1177-eNOS dimer = complex of 2 ferroheme, 2 FAD(3-), Zn2+, 2 FMN, 2 Ghost homologue of 2xPalmC-MyrG-p-S1177-NOS3, 2 BH4
  BH4 = sapropterin
  CALM1:4xCa2+ = complex of Homologues of CALM1, 4 Ca2+
Evidence (PubMed): 10469573, 10376603, 10376602
Leads to: step 6

6. The cofactor BH4 is required for electron transfer in the eNOS catalytic cycle
Inputs: p-S1177-eNOS:CaM:HSP90:p-AKT1 [plasma membrane] + BH4 [cytosol]
Outputs: p-S1177-eNOS:CaM:HSP90:p-AKT1:BH4 [plasma membrane]
Catalyst: p-S1177-eNOS:CaM:HSP90:p-AKT1 [plasma membrane], tetrahydrobiopterin binding
Where:
  p-S1177-eNOS:CaM:HSP90:p-AKT1:BH4 = complex of p-S1177-eNOS:CaM:HSP90:p-AKT1, BH4
Evidence (PubMed): 15476407, 19583767
Leads to: step 7

7. NO biosynthesis
Inputs: 3 NADPH + 2 L-Arg + H+ + O2
Outputs: 3 NADP+ + 2 L-Citrulline + 4 H2O + 2 NO
Compartment: cytosol
Catalyst: p-S1177-eNOS:CaM:HSP90:p-AKT1:BH4 [plasma membrane], nitric-oxide synthase activity (EC 1.14.13.39)
Negative regulators: ADMA
Where:
  L-Arg = L-argininium(1+)
  L-Citrulline = L-citrulline zwitterion
  NO = nitric oxide
  ADMA = N(omega),N(omega)-dimethyl-L-argininium(1+)
Evidence (PubMed): 1378832, 8782602, 9173876, 15467163, 7526779

8. mTORC2 phosphorylates AKT at S473
Inputs: ATP [cytosol] + AKT:PIP3 [plasma membrane]
Outputs: p-S-AKT:PIP3 [plasma membrane] + ADP [cytosol]
Catalyst: mTORC2:PIP3 [plasma membrane], protein serine/threonine kinase activity (active unit: let-363) (EC 2.7.11.-)
Negative regulators: AKT:PIP3:THEM4/TRIB3 [plasma membrane]
Where:
  AKT:PIP3 = complex of PIP3, AKT
  AKT = any of Homologues of AKT1, AKT2 (akt-1), Homologues of AKT3
  Homologues of AKT1 = any of AKT1 (akt-1), AKT1 (akt-2)
  Homologues of AKT3 = any of AKT3 (akt-1), AKT3 (akt-2)
  p-S-AKT:PIP3 = complex of PIP3, p-S-AKT
  p-S-AKT = any of Homologues of p-S473-AKT1, p-S474-AKT2 (akt-1), Homologues of p-S472-AKT3
  Homologues of p-S473-AKT1 = any of p-S473-AKT1 (akt-1), p-S473-AKT1 (akt-2)
  p-S473-AKT1 (akt-1): with O-phospho-L-serine at 473
  p-S473-AKT1 (akt-2): with O-phospho-L-serine at 473
  p-S474-AKT2 (akt-1): with O-phospho-L-serine at 474
  Homologues of p-S472-AKT3 = any of p-S472-AKT3 (akt-1), p-S472-AKT3 (akt-2)
  p-S472-AKT3 (akt-1): with O-phospho-L-serine at 472
  p-S472-AKT3 (akt-2): with O-phospho-L-serine at 472
  mTORC2:PIP3 = complex of Ghost homologue of PRR5, MAPKAP1:PIP3, mlst-8, let-363, rict-1
  MAPKAP1:PIP3 = complex of sinh-1, PIP3
  AKT:PIP3:THEM4/TRIB3 = complex of AKT:PIP3, TRIB3 (nipi-3)
Evidence (PubMed): 15718470, 15268862, 19303758, 15467718, 15314020, 12167717
Follows, from another pathway: PIP3 recruits AKT to the membrane
Leads to: step 10

9. PIP3 recruits PDPK1 to the membrane
Inputs: PIP3 [plasma membrane] + PDPK1 (W04B5.5) [cytosol]
Outputs: PDPK1:PIP3 [plasma membrane]
Where:
  PDPK1:PIP3 = complex of PIP3, PDPK1 (W04B5.5)
Evidence (PubMed): 9895304
Follows, from another pathway: VEGFA dimer:p-6Y-VEGFR2 dimer:PI3K phosphorylates PIP2 to PIP3; G beta:gamma activated PI3Kgamma converts PIP2 to PIP3; PI3K phosphorylates PIP2 to PIP3; PI3K alpha, beta, gamma convert PIP2 to PIP3
Leads to: step 10

10. AKT binds PDPK1
Inputs: p-S-AKT:PIP3 + PDPK1:PIP3
Outputs: p-S-AKT:PDPK1:PIP3
Compartment: plasma membrane
Where:
  p-S-AKT:PDPK1:PIP3 = complex of p-S-AKT:PIP3, PDPK1:PIP3
Evidence (PubMed): 15718470, 12167717

Genes (26): B0563.7, T09B4.4, W04B5.5, akt-1, akt-2, bar-1, cal-1, cal-2, cal-3, cal-4, ced-10, hmp-1, hmp-2, hsp-90, jac-1, let-363, max-2, mlst-8, nipi-3, pak-1, pat-10, rict-1, sinh-1, tnc-2, vav-1, wrm-1

These steps make up the pathway: VEGFR2 mediated vascular permeability
Reactome R-CEL-5218920

Parent pathway: VEGFA-VEGFR2 Pathway

Evidence (PubMed): 17008595, 12062722, 9169492